EMBL GEMs Fangia hongkongensis FSC776 DSM 21703: Lipids
Organism: Fangia hongkongensis FSC776 DSM 21703
3 reactions and 1 gene.
The model file names no subsystems; reactions are grouped by the subsystem or pathway that their identifiers have in BiGG, VMH, KEGG or MetaCyc, so a group may be only a fragment of its pathway.

1. Acetyl CoA C acyltransferase  decanoyl CoA (ACACT5r_1), EC 2.3.1.16
   Acetyl-CoA + Decanoyl CoA <=> 3-Oxododecanoyl-CoA + Coenzyme A  (cytosol)
   Genes: WP_018298727.1

2. Acyl CoA dehydrogenase  2 methylbutnoyl CoA (ACOAD20), EC 1.3.99.2
   O2 + 2 2-Methylbutanoyl-CoA => 2 H2O + 2 Trans-2-Methylbut-2-enoyl-CoA  (cytosol)

3. Acyl CoA dehydrogenase  decanoyl CoA (ACOAD4_1), EC 1.1.1, 1.3.99.3
   Nicotinamide adenine dinucleotide + Decanoyl CoA <=> Trans-Dec-2-enoyl-CoA + H+ + Nicotinamide adenine dinucleotide - reduced  (cytosol)